Naphthalene degradation in Vibrio splendidus
Subsystem of Vibrio_splendidus_S43_bc38_testmultiplegenomes (TheMEMOLab/SalmonMicrobialGenomeAtlas_SMGA), a genome-scale metabolic model of Vibrio splendidus. It holds 3 reactions and 1 gene.
The model file names no subsystems; reactions are grouped by the subsystem or pathway that their identifiers have in BiGG, VMH, KEGG or MetaCyc, so a group may be only a fragment of its pathway.

1. salicylate NADH oxygen oxidoreductase 1 hydroxylating decarboxylating (R_rxn04724), EC 1.14.13.1
   2 H+ + O2 + NADH + 3msaclt => H2O + CO2 + NAD+ + 3-Methylcatechol  (cytosol)
   Genes: Vibrio_splendidus_S43_bc38__testmultiplegenomes.RAST.CDS.4782

2. salicylate NADH oxygen oxidoreductase 1 hydroxylating decarboxylating (R_rxn04745), EC 1.14.13.1
   2 H+ + O2 + NADH + 4hmsaclt => H2O + CO2 + NAD+ + 4hmcachl  (cytosol)
   Genes: Vibrio_splendidus_S43_bc38__testmultiplegenomes.RAST.CDS.4782

3. salicylate NADH oxygen oxidoreductase 1 hydroxylating decarboxylating (R_rxn04748), EC 1.14.13.1
   2 H+ + O2 + NADH + mcrea => H2O + CO2 + NAD+ + 4-Methylcatechol  (cytosol)
   Genes: Vibrio_splendidus_S43_bc38__testmultiplegenomes.RAST.CDS.4782